Bacterial chemotaxis - Desulfitobacterium metallireducens
KEGG pathway dmt02030
Organism: Desulfitobacterium metallireducens (Prokaryotes > Bacteria > Clostridia > Desulfitobacterium)
Genes are placed on KEGG's reference pathway by orthology. The organism may not use every step.
Class: Cellular Processes > Cell motility

Interactions and regulation (reference wiring, genes placed by orthology)
- DESME_06790 [cheA]/DESME_12745 [cheA] activates DESME_10450 [cheY]/DESME_12670 [cheY] and DESME_12730 [cheB] by phosphorylation.
- DESME_12730 [cheB] activates and inhibits DESME_00215 [mcp] group (DESME_00215 [mcp], DESME_00485 [mcp], DESME_01235 [mcp], DESME_03655 [mcp], DESME_04165 [mcp], DESME_04465 [mcp], DESME_04520 [mcp], DESME_05415 [mcp], DESME_07875 [mcp], DESME_12980 [mcp], DESME_13560 [mcp], DESME_14560 [mcp]) by demethylation.
- DESME_00215 [mcp] group activates the complex of DESME_12570 [cheW]/DESME_12740 [cheW] + DESME_06790 [cheA]/DESME_12745 [cheA].
- DESME_10450 [cheY]/DESME_12670 [cheY] acts indirectly on the complex of DESME_12675 [fliN] + DESME_12680 [fliM] + DESME_12710 [fliG].
- DESME_10450 [cheY]/DESME_12670 [cheY] dissociates from DESME_12620 [cheC].
- DESME_12620 [cheC] binds DESME_12615 [cheD].
- DESME_12615 [cheD] activates DESME_00215 [mcp] group.
- The complex of DESME_12675 [fliN] + DESME_12680 [fliM] + DESME_12710 [fliG] acts indirectly on the complex of DESME_12850 [motA] + DESME_12855 [motB].
- DESME_06795 [cheR]/DESME_12870 [cheR] activates and inhibits DESME_00215 [mcp] group by methylation.
- DESME_12675 [fliN] inhibits DESME_10450 [cheY]/DESME_12670 [cheY] by dephosphorylation.

Genes
- DESME_00215: chemotaxis protein [K03406]
- DESME_00485: methyl-accepting chemotaxis protein [K03406]
- DESME_01235: signal protein [K03406]
- DESME_03655: signal protein [K03406]
- DESME_04165: methyl-accepting chemotaxis protein [K03406]
- DESME_04465: signal protein [K03406]
- DESME_04520: signal protein [K03406]
- DESME_05415: hypothetical protein [K03406]
- DESME_07875: hypothetical protein [K03406]
- DESME_12980: hypothetical protein [K03406]
- DESME_13560: chemotaxis protein [K03406]
- DESME_14560: methyl-accepting chemotaxis protein [K03406]
- DESME_06790: signal protein [K03407; EC 2.7.13.3]
- DESME_12745: chemotaxis protein [K03407; EC 2.7.13.3]
- DESME_12570: chemotaxis signal transduction protein [K03408]
- DESME_12740: chemotaxis protein CheW [K03408]
- DESME_10450: chemotaxis protein CheY [K03413]
- DESME_12670: chemotaxis protein CheY [K03413]
- DESME_12620: chemotaxis protein CheC [K03410]
- DESME_12730: chemotaxis protein CheY [K03412; EC 3.1.1.61, 3.5.1.44]
- DESME_12615: chemotaxis protein CheD [K03411; EC 3.5.1.44]
- DESME_06795: chemotaxis protein R [K00575; EC 2.1.1.80]
- DESME_12870: chemotaxis protein CheR [K00575; EC 2.1.1.80]
- DESME_12710: flagellar motor switch protein FliG [K02410]
- DESME_12680: flagellar motor switch protein FliM [K02416]
- DESME_12675: flagellar motor switch protein FliN [K02417]
- DESME_12850: flagellar motor protein MotA [K02556]
- DESME_12855: flagellar motor protein [K02557]
